Glycerophospholipid metabolism in Umezawaea tangerina

Class: Membrane lipid metabolism. Proteins placed by automatic annotation (unreviewed entries).

Member: glycerol-3-phosphate dehydrogenase [NAD(P)(+)] (EC 1.1.1.94); glycerol-3-phosphate dehydrogenase (NAD(+)) (EC 1.1.1.8). Genes: gpsA (CLV43_104587, A0A2T0TAQ4)
  sn-glycerol 3-phosphate + NAD(+) = dihydroxyacetone phosphate + NADH + H(+) [RHEA:11092]
  sn-glycerol 3-phosphate + NADP(+) = dihydroxyacetone phosphate + NADPH + H(+) [RHEA:11096]
